AGORA2 Leptotrichia hofstadii DSM 21651: Cholesterol metabolism
Organism: Leptotrichia hofstadii DSM 21651
3 reactions and 2 genes.
Reactions are grouped by the subsystem they have in other AGORA2 strains.

1. Dimethylallyltranstransferase (DMATT), EC 2.5.1.1
   Dimethylallyl diphosphate + Isopentenyl diphosphate -> Geranyl diphosphate + Diphosphate  (cytoplasm)
   Genes: unknown genes and G402_RS0103265

2. Geranyltranstransferase (GRTT), EC 2.5.1.10
   Geranyl diphosphate + Isopentenyl diphosphate -> Farnesyl diphosphate + Diphosphate  (cytoplasm)
   Genes: G402_RS0103265 and unknown genes

3. Farnesyltranstransferase (Trans, Trans, Cis-Geranylgeranyl Diphosphate-Generating) (FT), EC 2.5.1.-
   Farnesyl diphosphate + Isopentenyl diphosphate -> Diphosphate + trans,trans,cis-Geranylgeranyl diphosphate  (cytoplasm)
   Genes: G402_RS0104020